Phosphatidylethanolamine biosynthesis in Fusarium ambrosium

Class: Phospholipid metabolism. Proteins placed by automatic annotation (unreviewed entries).

Sub-pathway: phosphatidylethanolamine from CDP-diacylglycerol
Step 1 of 2: CDP-diacylglycerol--serine O-phosphatidyltransferase (EC 2.7.8.8). Genes: CDV31_016376 (A0A428S9Y7)
  a CDP-1,2-diacyl-sn-glycerol + L-serine = a 1,2-diacyl-sn-glycero-3-phospho-L-serine + CMP + H(+) [RHEA:16913]
Step 2 of 2: phosphatidylserine decarboxylase (EC 4.1.1.65). Genes: PSD2 (CDV31_007944, A0A428U3J6), PSD1 (CDV31_002131, A0A428UXQ2)
  a 1,2-diacyl-sn-glycero-3-phospho-L-serine + H(+) = a 1,2-diacyl-sn-glycero-3-phosphoethanolamine + CO2 [RHEA:20828]

Not placed at a step:
Other members. Genes: CDV31_008705 (A0A428TZ56)
